# Lipid metabolism > glycerolipid biosynthesis > diacylglycerol

Organism: Vaccinium macrocarpon
Source: MapMan bin assignment (PLAZA 5.0)

Lipid metabolism > glycerolipid biosynthesis > diacylglycerol > phosphatidate phosphatase (LPP-alpha) (4):
- vmacro22956
- vmacro01407
- vmacro05486
- vmacro10608

Lipid metabolism > glycerolipid biosynthesis > diacylglycerol > phosphatidate phosphatase (LPP-epsilon) (2):
vmacro19036, vmacro17810

Identifier: 5.2.2
Parent bin: Lipid metabolism > glycerolipid biosynthesis
Child terms with annotated genes: Lipid metabolism > glycerolipid biosynthesis > diacylglycerol > phosphatidate phosphatase (LPP-alpha) (4); Lipid metabolism > glycerolipid biosynthesis > diacylglycerol > phosphatidate phosphatase (LPP-epsilon) (2)
